Organism: Mus musculus (translated from human by orthology)
Evidence: text mining, prediction, high-throughput screens or automatic expansion of pathway diagrams; not curated as such by hand

Text-mined or predicted regulation:
1. Yy1 (Transcriptional repressor protein YY1) represses transcription of [this gene product] [ORegAnno, DoRothEA confidence D; PMID 22951020]
2. Transcription factors without a cited paper, each regulates transcription of [this gene product]: Ctcf, E2f4, Foxa1, Gata2, Gata3, Mitf, Sox2, Stat1, Tfap2c [PAZAR, DoRothEA confidence D]; Egr1 [JASPAR, PAZAR, DoRothEA confidence C]; Ets1 [HOCOMOCO, PAZAR, DoRothEA confidence C]

Target: Zdhhc17
Identifier: Q80TN5
Protein name: Palmitoyltransferase ZDHHC17